Amino acids and related molecules in Streptococcus merionis DSM 19192
Subsystem of EMBL GEMs Streptococcus merionis DSM 19192, a genome-scale metabolic model of Streptococcus merionis DSM 19192. It holds 6 reactions and 4 genes.
The model file names no subsystems; reactions are grouped by the subsystem or pathway that their identifiers have in BiGG, VMH, KEGG or MetaCyc, so a group may be only a fragment of its pathway.

- Acetyl-CoA + H2O + 2,3,4,5-Tetrahydrodipicolinate → Coenzyme A + N Acetyl L 2 amino 6 oxopimelate in the cytosol. Tetrahydrodipicolinate acetyltransferase (EC 2.3.1.-, 2.3.1.89), no gene assigned.
- L-Glutamate + N Acetyl L 2 amino 6 oxopimelate → 2-Oxoglutarate + N6 Acetyl LL 2 6 diaminopimelate in the cytosol. Acetyl L L diaminopimelate aminotransferase, encoded by WP_018374723.1.
- H2O + N6 Acetyl LL 2 6 diaminopimelate ⇌ LL-2,6-Diaminoheptanedioate + Acetate in the cytosol. N6 acetyl LL 2 6 diaminoheptanedioate amidohydrolase, encoded by WP_018373597.1.
- O-Succinyl-L-homoserine + Methanethiol → H+ + L-Methionine + Succinate in the cytosol. O succinylhomoserine lyase  methanethiol (EC 4.2.99.9), encoded by WP_018373932.1.
- Hydrogen peroxide + L-Methionine → H2O + L Methionine S oxide in the cytosol. L methionine S oxide reductase  H2O2, encoded by WP_018373201.1.
- Reduced thioredoxin + L Methionine S oxide → H2O + L-Methionine + Oxidized thioredoxin in the cytosol. L methionine S oxide reductase  trdrd (EC 1.8.4.13, 1.8.4.14), encoded by WP_018373201.1.